Protein translocation > nucleus > nucleocytoplasmic transport > nuclear pore complex (NPC) > cytoplasmic filaments > nucleoporin (NUP214)
Setaria italica, MapMan bin assignment (PLAZA 5.0)

Identifier: 23.5.1.1.7.1
Parent bin: Protein translocation > nucleus > nucleocytoplasmic transport > nuclear pore complex (NPC) > cytoplasmic filaments

Genes assigned to this bin (1):
- Seita.2G437000
